L-histidine biosynthesis in Kribbella albertanoniae

Class: Amino-acid biosynthesis. Proteins placed by automatic annotation (unreviewed entries).

Sub-pathway: L-histidine from 5-phospho-alpha-D-ribose 1-diphosphate
Step 1 of 9: ATP phosphoribosyltransferase (EC 2.4.2.17). Genes: hisG (E1261_16920, A0A4R4Q2C3)
  1-(5-phospho-beta-D-ribosyl)-ATP + diphosphate = 5-phospho-alpha-D-ribose 1-diphosphate + ATP [RHEA:18473]
Step 2 of 9: phosphoribosyl-ATP diphosphatase (EC 3.6.1.31). Genes: hisE (E1261_16915, A0A4R4Q206)
  1-(5-phospho-beta-D-ribosyl)-ATP + H2O = 1-(5-phospho-beta-D-ribosyl)-5'-AMP + diphosphate + H(+) [RHEA:22828]
Step 3 of 9: phosphoribosyl-AMP cyclohydrolase (EC 3.5.4.19); phosphoribosyl-ATP diphosphatase (EC 3.6.1.31). Genes: hisI (E1261_29290, A0A4R4PM74)
  1-(5-phospho-beta-D-ribosyl)-5'-AMP + H2O = 1-(5-phospho-beta-D-ribosyl)-5-[(5-phospho-beta-D-ribosylamino)methylideneamino]imidazole-4-carboxamide [RHEA:20049]
  1-(5-phospho-beta-D-ribosyl)-ATP + H2O = 1-(5-phospho-beta-D-ribosyl)-5'-AMP + diphosphate + H(+) [RHEA:22828]
Step 4 of 9: 1-(5-phosphoribosyl)-5-[(5-phosphoribosylamino)methylideneamino]imidazole-4-carboxamide isomerase (EC 5.3.1.16). Genes: priA (E1261_37965, A0A4R4P3Q4)
  1-(5-phospho-beta-D-ribosyl)-5-[(5-phospho-beta-D-ribosylamino)methylideneamino]imidazole-4-carboxamide = 5-[(5-phospho-1-deoxy-D-ribulos-1-ylimino)methylamino]-1-(5-phospho-beta-D-ribosyl)imidazole-4-carboxamide [RHEA:15469]
Step 5 of 9: imidazole glycerol-phosphate synthase (EC 4.3.2.10). Genes: hisF (E1261_38055, A0A4R4P7Q1)
  5-[(5-phospho-1-deoxy-D-ribulos-1-ylimino)methylamino]-1-(5-phospho-beta-D-ribosyl)imidazole-4-carboxamide + L-glutamine = D-erythro-1-(imidazol-4-yl)glycerol 3-phosphate + 5-amino-1-(5-phospho-beta-D-ribosyl)imidazole-4-carboxamide + L-glutamate + H(+) [RHEA:24793]
Step 5 of 9: imidazole glycerol-phosphate synthase (EC 4.3.2.10); glutaminase (EC 3.5.1.2). Genes: hisH (E1261_15625, A0A4R4Q391)
  5-[(5-phospho-1-deoxy-D-ribulos-1-ylimino)methylamino]-1-(5-phospho-beta-D-ribosyl)imidazole-4-carboxamide + L-glutamine = D-erythro-1-(imidazol-4-yl)glycerol 3-phosphate + 5-amino-1-(5-phospho-beta-D-ribosyl)imidazole-4-carboxamide + L-glutamate + H(+) [RHEA:24793]
  L-glutamine + H2O = L-glutamate + NH4(+) [RHEA:15889]
Step 6 of 9: imidazoleglycerol-phosphate dehydratase (EC 4.2.1.19). Genes: hisB (E1261_15630, A0A4R4Q3U4)
  D-erythro-1-(imidazol-4-yl)glycerol 3-phosphate = 3-(imidazol-4-yl)-2-oxopropyl phosphate + H2O [RHEA:11040]
Step 7 of 9: histidinol-phosphate transaminase (EC 2.6.1.9). Genes: hisC (E1261_15635, A0A4R4Q3Z6)
  L-histidinol phosphate + 2-oxoglutarate = 3-(imidazol-4-yl)-2-oxopropyl phosphate + L-glutamate [RHEA:23744]
Step 8 of 9: histidinol-phosphatase (EC 3.1.3.15). Genes: E1261_41365 (A0A4R4NY39), hisN (E1261_22510, A0A4R4PVK5)
  L-histidinol phosphate + H2O = L-histidinol + phosphate [RHEA:14465]
Step 9 of 9: histidinol dehydrogenase (EC 1.1.1.23). Genes: hisD (E1261_15640, A0A4R4Q3E6)
  L-histidinol + 2 NAD(+) + H2O = L-histidine + 2 NADH + 3 H(+) [RHEA:20641]

Not placed at a step:
Other members. Genes: hisD (E1261_40315, A0A4R4P4G4)
